Organism: Morella rubra. Proteins placed by automatic annotation (unreviewed entries).

Member: glutamate synthase (NADH) (EC 1.4.1.14). Genes: CJ030_MR7G004212 (A0A6A1UXD3)
  2 L-glutamate + NAD(+) = L-glutamine + 2-oxoglutarate + NADH + H(+) [RHEA:13753]
Other members. Genes: CJ030_MR2G023435 (A0A6A1WAF1)

Pathway: nitrogen metabolism (energy metabolism) in Morella rubra.
